Amino sugar and nucleotide sugar metabolism - Pseudomonas gorinensis
KEGG pathway psk00520
Organism: Pseudomonas gorinensis (Prokaryotes > Bacteria > other Gammaproteobacteria > Pseudomonas)
Projected from a reference pathway through KEGG orthologs, so not all of it need apply to this organism.
Class: Metabolism > Carbohydrate metabolism

UDP-MurNAc biosynthesis, Fru-6P => UDP-MurNAc (module M00995, complete in this genome):
(1) D-Fructose 6-phosphate => D-Glucosamine 6-phosphate. L-Glutamine + D-Fructose 6-phosphate <=> L-Glutamate + D-Glucosamine 6-phosphate (R00768, EC 2.6.1.16). Catalysed by glutamine---fructose-6-phosphate transaminase (isomerizing): U771_26055, U771_31910.
(2) D-Glucosamine 6-phosphate <=> alpha-D-Glucosamine 1-phosphate. alpha-D-Glucosamine 1-phosphate <=> D-Glucosamine 6-phosphate (R02060, EC 5.4.2.10). Catalysed by phosphoglucosamine mutase: glmM (U771_27130).
(3) alpha-D-Glucosamine 1-phosphate => N-Acetyl-alpha-D-glucosamine 1-phosphate. Acetyl-CoA + alpha-D-Glucosamine 1-phosphate <=> CoA + N-Acetyl-alpha-D-glucosamine 1-phosphate (R05332, EC 2.3.1.157). Catalysed by bifunctional UDP-N-acetylglucosamine pyrophosphorylase / glucosamine-1-phosphate N-acetyltransferase: glmU (U771_31920).
(4) N-Acetyl-alpha-D-glucosamine 1-phosphate => UDP-N-acetyl-alpha-D-glucosamine. UTP + N-Acetyl-alpha-D-glucosamine 1-phosphate <=> Diphosphate + UDP-N-acetyl-alpha-D-glucosamine (R00416, EC 2.7.7.23). Catalysed by bifunctional UDP-N-acetylglucosamine pyrophosphorylase / glucosamine-1-phosphate N-acetyltransferase: glmU.
(5) UDP-N-acetyl-alpha-D-glucosamine => UDP-N-acetyl-3-(1-carboxyvinyl)-D-glucosamine. Phosphoenolpyruvate + UDP-N-acetyl-alpha-D-glucosamine <=> UDP-N-acetyl-3-(1-carboxyvinyl)-D-glucosamine + Orthophosphate (R00660, EC 2.5.1.7). Catalysed by UDP-N-acetylglucosamine 1-carboxyvinyltransferase: U771_05680.
(6) UDP-N-acetyl-3-(1-carboxyvinyl)-D-glucosamine => UDP-N-acetylmuramate. UDP-N-acetylmuramate + NAD+ <=> UDP-N-acetyl-3-(1-carboxyvinyl)-D-glucosamine + NADH + H+ (R03191, EC 1.3.1.98). Catalysed by UDP-N-acetylmuramate dehydrogenase: U771_19865. Alternatively: UDP-N-acetylmuramate + NADP+ <=> UDP-N-acetyl-3-(1-carboxyvinyl)-D-glucosamine + NADPH + H+ (R03192, EC 1.3.1.98). Catalysed by UDP-N-acetylmuramate dehydrogenase: U771_19865.

UDP-MurNAc biosynthesis, anhMurNAc => UDP-MurNAc (module M00996, complete in this genome):
(1) 1,6-Anhydro-N-acetyl-beta-muramate => N-Acetylmuramic acid 6-phosphate. ATP + 1,6-Anhydro-N-acetyl-beta-muramate + H2O <=> ADP + N-Acetylmuramic acid 6-phosphate (R12755, EC 2.7.1.170). Catalysed by anhydro-N-acetylmuramic acid kinase: U771_28690.
(2) N-Acetylmuramic acid 6-phosphate => N-Acetylmuramate. N-Acetylmuramic acid 6-phosphate + H2O <=> N-Acetylmuramate + Orthophosphate (R11785, EC 3.1.3.105). Catalysed by N-acetyl-D-muramate 6-phosphate phosphatase: U771_09250.
(3) N-Acetylmuramate => N-Acetylmuramic acid alpha-1-phosphate. N-Acetylmuramate + ATP <=> N-Acetylmuramic acid alpha-1-phosphate + ADP (R11024, EC 2.7.1.221). Catalysed by N-acetylmuramate 1-kinase: U771_28830.
(4) N-Acetylmuramic acid alpha-1-phosphate => UDP-N-acetylmuramate. N-Acetylmuramic acid alpha-1-phosphate + UTP <=> UDP-N-acetylmuramate + Diphosphate (R11025, EC 2.7.7.99). Catalysed by N-acetyl-alpha-D-muramate 1-phosphate uridylyltransferase: U771_28825.

UDP-Glc biosynthesis, Glc => UDP-Glc (module M00549, complete in this genome):
(1) alpha-D-Glucose => alpha-D-Glucose 6-phosphate. ATP + alpha-D-Glucose <=> ADP + alpha-D-Glucose 6-phosphate (R01786, EC 2.7.1.2). Catalysed by glucokinase: U771_25730.
(2) alpha-D-Glucose 6-phosphate <=> D-Glucose 1-phosphate. D-Glucose 1-phosphate <=> alpha-D-Glucose 6-phosphate (R00959, EC 5.4.2.2). Catalysed by phosphoglucomutase: U771_17080; phosphomannomutase / phosphoglucomutase: U771_30920.
(3) D-Glucose 1-phosphate <=> UDP-glucose. UTP + D-Glucose 1-phosphate <=> Diphosphate + UDP-glucose (R00289, EC 2.7.7.9). Catalysed by UTP--glucose-1-phosphate uridylyltransferase: U771_15600.

GDP-Man biosynthesis, Fru-6P => GDP-Man (module M01000, complete in this genome):
(1) D-Fructose 6-phosphate <=> D-Mannose 6-phosphate. D-Mannose 6-phosphate <=> D-Fructose 6-phosphate (R00772, EC 5.3.1.8). Catalysed by mannose-1-phosphate guanylyltransferase / mannose-6-phosphate isomerase: U771_06065, U771_10830.
(2) D-Mannose 6-phosphate <=> D-Mannose 1-phosphate (R01818, EC 5.4.2.8). Catalysed by phosphomannomutase / phosphoglucomutase: U771_30920.
(3) D-Mannose 1-phosphate <=> GDP-mannose. GTP + D-Mannose 1-phosphate <=> Diphosphate + GDP-mannose (R00885, EC 2.7.7.13). Catalysed by mannose-1-phosphate guanylyltransferase: cpsB (U771_13305), cpsB (U771_09355); mannose-1-phosphate guanylyltransferase / mannose-6-phosphate isomerase: U771_06065, U771_10830.

Further reactions:
- UDP-glucose => UDP-glucuronate. UDP-glucose + H2O + 2 NAD+ <=> UDP-glucuronate + 2 NADH + 2 H+ (R00286, EC 1.1.1.22). Catalysed by UDPglucose 6-dehydrogenase: U771_15875, U771_13250.
- UDP-glucose <=> UDP-alpha-D-galactose (R00291, EC 5.1.3.2). Catalysed by UDP-glucose 4-epimerase: U771_02850, U771_09365.
- UDP-N-acetyl-alpha-D-glucosamine <=> UDP-N-acetyl-D-mannosamine (R00420, EC 5.1.3.14). Catalysed by UDP-N-acetylglucosamine 2-epimerase (non-hydrolysing): U771_16740.
- N-Acetyl-D-glucosamine 6-phosphate => D-Glucosamine 6-phosphate. N-Acetyl-D-glucosamine 6-phosphate + H2O <=> D-Glucosamine 6-phosphate + Acetate (R02059, EC 3.5.1.25). Catalysed by N-acetylglucosamine-6-phosphate deacetylase: U771_26050.
- N-Acetyl-D-glucosamine => N-Acetyl-D-glucosamine 6-phosphate. Protein N(pi)-phospho-L-histidine + N-Acetyl-D-glucosamine <=> Protein histidine + N-Acetyl-D-glucosamine 6-phosphate (R05199, EC 2.7.1.193). Catalysed by N-acetylglucosamine PTS system EIICBA or EIICB component: U771_26065.
- N-Acetyl-D-glucosamine => N-Acetyl-alpha-D-glucosamine 1-phosphate. N-Acetyl-D-glucosamine + ATP <=> N-Acetyl-alpha-D-glucosamine 1-phosphate + ADP (R08968, EC 2.7.1.162, 2.7.1.-). Catalysed by N-acetylmuramate 1-kinase: U771_28830.
- Chitobiose => N-Acetyl-D-glucosamine. Chitobiose + H2O <=> 2 N-Acetyl-D-glucosamine (R00022, EC 3.2.1.52). Catalysed by beta-N-acetylhexosaminidase: U771_08940.
- alpha-D-Glucose 6-phosphate <=> beta-D-Fructose 6-phosphate (R02740, EC 5.3.1.9). Catalysed by glucose-6-phosphate isomerase: U771_27050.
- alpha-D-Glucose 6-phosphate <=> D-Fructose 6-phosphate (R13199, EC 5.3.1.9). Catalysed by glucose-6-phosphate isomerase: U771_27050.
- GDP-mannose => GDP-D-mannuronate. GDP-mannose + H2O + 2 NAD+ <=> GDP-D-mannuronate + 2 NADH + 2 H+ (R00880, EC 1.1.1.132). Catalysed by GDP-mannose 6-dehydrogenase: U771_06125.
- GDP-L-fucose <=> GDP-4-dehydro-6-deoxy-D-mannose. GDP-L-fucose + NADP+ <=> GDP-4-dehydro-6-deoxy-D-mannose + NADPH + H+ (R05692, EC 1.1.1.271). Catalysed by GDP-L-fucose synthase: U771_13290, U771_09395.
- D-Fructose => D-Fructose 6-phosphate. ATP + D-Fructose <=> ADP + D-Fructose 6-phosphate (R00760, EC 2.7.1.4). Catalysed by fructokinase: U771_14520.

Other genes on the map:
- U771_09327: WxcM-like protein [K13018; EC 2.3.1.201]
- U771_15900: bifunctional UDP-glucuronic acid decarboxylase/UDP-4-amino-4-deoxy-L-arabinose formyltransferase [K10011; EC 2.1.2.13, 1.1.1.305]
- U771_15905: UDP phosphate 4-deoxy-4-formamido-L-arabinose transferase [K10012; EC 2.4.2.53]
- U771_15895: 4-deoxy-4-formamido-L-arabinose-phospho-UDP deformylase [K13014; EC 3.5.1.-]
- U771_13285: GDP-mannose 4,6-dehydratase [K01711; EC 4.2.1.47]
- U771_09400: GDP-mannose 4,6-dehydratase [K01711; EC 4.2.1.47]
- U771_09390: pyridoxamine 5-phosphate oxidase [K12452, K21131; EC 1.17.1.1, 4.2.1.168]
- U771_30475: ferredoxin [K00523; EC 1.17.1.1]

Compounds on the reference map, across all species:
UDP-glucose; D-Glucose; UDP-N-acetyl-alpha-D-glucosamine; UDP-alpha-D-galactose; D-Fructose 6-phosphate; D-Fructose; GDP-mannose; D-Glucose 1-phosphate; CMP-N-acetylneuraminate; N-Acetyl-D-glucosamine; D-Mannose; UDP-glucuronate; D-Xylose; UDP-D-xylose; D-Glucuronate; UDP-N-acetyl-D-galactosamine; D-Arabinose; L-Arabinose; alpha-D-Glucose; N-Acetylneuraminate; D-Mannose 6-phosphate; GDP-L-fucose; D-Glucosamine; D-Galacturonate; D-Glucosamine 6-phosphate; N-Acetyl-D-glucosamine 6-phosphate; GDP-glucose; alpha-D-Galactose 1-phosphate; Chitin; ADP-glucose; CDP-glucose; UDP-D-galacturonate; D-Mannose 1-phosphate; N-Acetyl-D-mannosamine; alpha-D-Glucose 6-phosphate; Pectin; Chitosan; UDP-L-arabinose; GDP-D-mannuronate; alpha-D-Galactose; Ferricytochrome b5; Ferrocytochrome b5; L-Fucose; UDP-N-acetylmuramate; N-Acetyl-D-galactosamine; UDP-N-acetyl-D-mannosamine; CDP-4-dehydro-6-deoxy-D-glucose; GDP-4-dehydro-6-deoxy-D-mannose; UDP-apiose; Chitobiose; CDP-abequose; UDP-L-rhamnose; GDP-L-galactose; 1,4-beta-D-Xylan; Arabinan; N-Acetylmuramate; GDP-6-deoxy-D-talose; L-Fucose 1-phosphate; GDP-6-deoxy-D-mannose; N-Glycoloyl-neuraminate; CDP-3,6-dideoxy-D-glucose; CDP-3,6-dideoxy-D-mannose; CMP-N-glycoloylneuraminate; UDP-alpha-D-galactofuranose; beta-L-Arabinose 1-phosphate; 1-Phospho-alpha-D-galacturonate; UDP-4-dehydro-6-deoxy-D-glucose; N-Acetyl-D-mannosamine 6-phosphate; CDP-4-dehydro-3,6-dideoxy-D-glucose; N-Acetyl-alpha-D-glucosamine 1-phosphate; UDP-N-acetyl-2-amino-2-deoxy-D-glucuronate; UDP-2-acetamido-4-dehydro-2,6-dideoxyglucose; UDP-2-acetamido-4-amino-2,4,6-trideoxy-alpha-D-glucose; UDP-N-acetyl-3-(1-carboxyvinyl)-D-glucosamine; D-Glucuronate 1-phosphate; D-Glucosaminide; alpha-D-Glucosamine 1-phosphate; UDP-N-acetyl-D-mannosaminouronate; N-Acetylneuraminate 9-phosphate; D-Galactosamine 6-phosphate; UDP-6-sulfoquinovose; UDP-N-acetyl-D-galactosaminuronic acid; GDP-L-gulose; UDP-L-Ara4N; UDP-L-Ara4FN; UDP-L-Ara4O; Undecaprenyl phosphate alpha-L-Ara4FN; Undecaprenyl phosphate alpha-L-Ara4N; alpha-D-Arabinopyranose 1-phosphate; N-Acetylmuramic acid 6-phosphate; GDP-D-arabinopyranose; CDP-4-dehydro-3,6-dideoxy-D-glucose epimer; CDP-ascarylose; UDP-4-keto-rhamnose; N-Acetyl-alpha-D-galactosamine 1-phosphate; UDP-L-arabinofuranose; UDP-2,3-diacetamido-2,3-dideoxy-alpha-D-glucuronate; UDP-2,3-diacetamido-2,3-dideoxy-alpha-D-mannuronate; 1,6-Anhydro-N-acetyl-beta-muramate; UDP-2-acetamido-2,6-dideoxy-beta-L-arabino-hexos-4-ulose; UDP-4-amino-4,6-dideoxy-N-acetyl-beta-L-altrosamine; UDP-2,4-bis(acetamido)-2,4,6-trideoxy-beta-L-altropyranose; 2,4-Bis(acetamido)-2,4,6-trideoxy-beta-L-altropyranose; Pseudaminic acid; CMP-pseudaminic acid; UDP-N,N'-diacetylbacillosamine; UDP-2-acetamido-3-amino-2,3-dideoxy-alpha-D-glucuronate; UDP-2-acetamido-2-deoxy-alpha-D-ribo-hex-3-uluronate; N,N'-Diacetyllegionaminate; CMP-N,N'-diacetyllegionaminate; 2,4-Diacetamido-2,4,6-trideoxy-D-mannopyranose; GDP-4-amino-4,6-dideoxy-alpha-D-mannose; GDP-4-acetamido-4,6-dideoxy-alpha-D-mannose; 3-Deoxy-D-glycero-D-galacto-non-2-ulopyranosonate; N-Acetylmuramic acid alpha-1-phosphate; 3-Deoxy-D-glycero-D-galacto-non-2-ulopyranosonate 9-phosphate; CMP-3-deoxy-D-glycero-D-galacto-non-2-ulopyranosonate; alpha-D-Galactosamine 1-phosphate

Modules complete in this genome:
- UDP-Glc biosynthesis, Glc => UDP-Glc (M00549)
- UDP-GlcNAc biosynthesis, prokaryotes, Fru-6P => UDP-GlcNAc (M00909)
- UDP-MurNAc biosynthesis, Fru-6P => UDP-MurNAc (M00995)
- UDP-MurNAc biosynthesis, anhMurNAc => UDP-MurNAc (M00996)
- GDP-Man biosynthesis, Fru-6P => GDP-Man (M01000)

Related pathways:
- Glycolysis / Gluconeogenesis; Pentose and glucuronate interconversions; Fructose and mannose metabolism; Galactose metabolism; Ascorbate and aldarate metabolism; Starch and sucrose metabolism; Polyketide sugar unit biosynthesis; Acarbose and validamycin biosynthesis; Lipopolysaccharide biosynthesis; Peptidoglycan biosynthesis
